Alternate Carbon Metabolism in Halomonas cupida DSM 4740
Subsystem of EMBL GEMs Halomonas cupida DSM 4740, a genome-scale metabolic model of Halomonas cupida DSM 4740. It holds 99 reactions and 101 genes.
The model file names no subsystems; reactions are grouped by the subsystem or pathway that their identifiers have in BiGG, VMH, KEGG or MetaCyc, so a group may be only a fragment of its pathway.

reaction | equation | compartment | EC | gene rule | PMID
2-dehydro-D-gluconate reductase (NADH) | H+ + Nicotinamide adenine dinucleotide - reduced + 2-Dehydro-D-gluconate -> D-Gluconate + Nicotinamide adenine dinucleotide | cytosol | - | WP_073436579.1 | -
5-dehydro-D-gluconate reductase | 5-Dehydro-D-gluconate + H+ + Nicotinamide adenine dinucleotide phosphate - reduced <-> D-Gluconate + Nicotinamide adenine dinucleotide phosphate | cytosol | 1.1.1.69 | WP_073435060.1 | -
Gluconokinase | ATP + D-Gluconate -> 6-Phospho-D-gluconate + ADP + H+ | cytosol | 2.7.1.12 | WP_073436815.1 | -
2-dehydro-D-gluconate reductase (NADPH) | H+ + Nicotinamide adenine dinucleotide phosphate - reduced + 2-Dehydro-D-gluconate -> D-Gluconate + Nicotinamide adenine dinucleotide phosphate | cytosol | 1.1.1.215 | WP_073436579.1 | -
2hh24dd hydratase | H2O + 2-Hydroxyhepta-2-4-dienedioate -> 2,4-Dihydroxyhept-2-enedioate | cytosol | - | - | -
2,4-dihydroxyhept-2-ene-1,7-dioic acid aldolase | 2,4-Dihydroxyhept-2-enedioate -> Pyruvate + Succinic semialdehyde | cytosol | 4.1.2.52 | WP_073435302.1 | -
2-dehydro-3-deoxy-6-phosphogalactonate aldolase | 2-Dehydro-3-deoxy-D-galactonate 6-phosphate <-> Glyceraldehyde 3-phosphate + Pyruvate | cytosol | 4.1.2.55 | WP_073436817.1 | -
Methylisocitrate lyase | Methylisocitrate <-> Pyruvate + Succinate | cytosol | 4.1.3.30 | WP_073434087.1 or WP_073437304.1 | -
3-oxoacid CoA-transferase (Succinyl-CoA: 3-methylbutanoate) | Succinyl-CoA + 3-Methylbutanoic acid <-> Succinate + Isovaleryl-CoA | cytosol | - | - | -
4-methyl-2-oxopentaoate dehydrogenase (ferredoxin) | 4-Methyl-2-oxopentanoate + Coenzyme A + Ferredoxin (oxidized form 4:2) <-> CO2 + H+ + Isovaleryl-CoA + Ferredoxin (reduced form 4:2) | cytosol | - | - | -
3-methyl-2-oxopentanoate dehydrogenase (ferredoxin) | (S)-3-Methyl-2-oxopentanoate + Coenzyme A + Ferredoxin (oxidized form 4:2) <-> CO2 + H+ + 2-Methylbutanoyl-CoA + Ferredoxin (reduced form 4:2) | cytosol | - | - | -
Arabinose-5-phosphate isomerase | D-Ribulose 5-phosphate <-> D-Arabinose 5-phosphate | cytosol | 5.3.1.13 | WP_073433239.1 | -
N-acetylmuramate 6-phosphate hydrolase | N-acetylmuramate 6-phosphate + H2O -> N-Acetyl-D-glucosamine 6-phosphate + D-Lactate | cytosol | 4.2.1.126 | - | -
N-acetylglucosamine-6-phosphate deacetylase | N-Acetyl-D-glucosamine 6-phosphate + H2O -> Acetate + D-Glucosamine 6-phosphate | cytosol | 3.5.1.25 | WP_073433896.1 | -
Adenosine hydrolase | Adenosine + H2O -> Adenine + D-Ribose | cytosol | 3.2.2.8 | WP_073433658.1 | -
Ribokinase | ATP + D-Ribose -> ADP + H+ + Alpha-D-Ribose 5-phosphate | cytosol | 2.7.1.15 | WP_073433659.1 | -
Phosphopentomutase | Alpha-D-Ribose 1-phosphate <-> Alpha-D-Ribose 5-phosphate | cytosol | 5.4.2, 5.4.2.2, 5.4.2.7 | WP_073433916.1 | -
Alcohol dehydrogenase (glycerol) | D-Glyceraldehyde + H+ + Nicotinamide adenine dinucleotide - reduced <-> Glycerol + Nicotinamide adenine dinucleotide | cytosol | 1.1.1.72 | WP_073433358.1 or WP_073434989.1 | -
Glycerol kinase | ATP + Glycerol -> ADP + Glycerol 3-phosphate + H+ | cytosol | 2.7.1.30 | WP_073433474.1 | -
Glycerol-3-phosphate dehydrogenase (NADP) | Glycerol 3-phosphate + Nicotinamide adenine dinucleotide phosphate <-> Dihydroxyacetone phosphate + H+ + Nicotinamide adenine dinucleotide phosphate - reduced | cytosol | 1.1.1.94 | WP_073434697.1 | -
Alkaline phosphatase | Dihydroxyacetone phosphate + H2O -> Dihydroxyacetone + Phosphate | cytosol | 3.1.3.2 | WP_073435565.1 | -
Alcohol dehydrogenase (butanol) | Nicotinamide adenine dinucleotide + Butanol <-> Butanal + H+ + Nicotinamide adenine dinucleotide - reduced | cytosol | 1.1.1, 1.1.1.- | WP_073433358.1 or WP_073437287.1 | -
Aldehyde dehydrogenase (butanal, NAD) | Butanal + H2O + Nicotinamide adenine dinucleotide -> Butyrate (n-C4:0) + 2 H+ + Nicotinamide adenine dinucleotide - reduced | cytosol | - | WP_084541950.1 | -
Aldehyde dehydrogenase (phenylacetaldehyde, NAD) | H2O + Nicotinamide adenine dinucleotide + Phenylacetaldehyde <-> 2 H+ + Nicotinamide adenine dinucleotide - reduced + Phenylacetic acid | cytosol | 1.2.1.5 | WP_073435048.1 | -
Aldehyde dehydrogenase (propanal, NADP) | H2O + Nicotinamide adenine dinucleotide phosphate + Propanal -> 2 H+ + Nicotinamide adenine dinucleotide phosphate - reduced + Propionate (n-C3:0) | cytosol | - | WP_073436856.1 | -
Acetate-CoA ligase (ADP-forming) | ATP + Coenzyme A + Propionate (n-C3:0) -> ADP + Phosphate + Propanoyl-CoA | cytosol | 6.2.1.13 | WP_073435526.1 | -
2-methylcitrate synthase | H2O + Oxaloacetate + Propanoyl-CoA -> 2-Methylcitrate + Coenzyme A + H+ | cytosol | 2.3.3.5 | WP_073437303.1 | -
2-methylcitrate dehydratase | 2-Methylcitrate -> Cis-2-Methylaconitate + H2O | cytosol | 4.2.1.79 | WP_073437300.1 | -
2-methylisocitrate dehydratase | Cis-2-Methylaconitate + H2O <-> Methylisocitrate | cytosol | 4.2.1.99 | WP_073433528.1 or WP_073433720.1 or WP_073437028.1 or WP_073437302.1 | -
Phosphate acetyltransferase | Phosphate + Propanoyl-CoA -> Coenzyme A + Propanoyl phosphate | cytosol | 2.3.1.8 | WP_073433882.1 or WP_073433902.1 | -
Propionate kinase | ADP + Propanoyl phosphate <-> ATP + Propionate (n-C3:0) | cytosol | 2.7.2.15 | - | -
Allantoate amidohydrolase | Allantoate + 2 H+ + 2 H2O -> CO2 + 2 Ammonium + (-)-Ureidoglycolate | cytosol | 3.5.3.9 | WP_073436447.1 | -
Altronate hydrolase | D-Altronate -> 2-Dehydro-3-deoxy-D-gluconate + H2O | cytosol | 4.2.1.7 | WP_073433359.1 or WP_073433772.1 | -
2-dehydro-3-deoxygluconokinase | 2-Dehydro-3-deoxy-D-gluconate + ATP -> 2-Dehydro-3-deoxy-D-gluconate 6-phosphate + ADP + H+ | cytosol | 2.7.1.45 | WP_073436578.1 | -
L-fucose isomerase | D Arabinose <-> D-Ribulose | cytosol | 5.3.1.3 | WP_073435657.1 | -
L-arabinose isomerase | L-Arabinose <-> L-Ribulose | cytosol | 5.3.1.4 | - | -
L-ribulokinase (L-ribulose) | ATP + L-Ribulose -> ADP + H+ + L-Ribulose 5-phosphate | cytosol | 2.7.1.16 | WP_073434501.1 | -
L-ribulose-phosphate 4-epimerase | L-Ribulose 5-phosphate <-> D-Xylulose 5-phosphate | cytosol | 5.1.3.4 | WP_073434162.1 | -
3,5-cyclic-nucleotide phosphodiesterase | H2O + Cyclic diguanosine monophosphate -> H+ + 5-Phosphoguanylyl(3->5)guanosine | cytosol | - | WP_073435599.1 or WP_073435785.1 or WP_073437024.1 or WP_084541665.1 or WP_084541850.1 or WP_084541880.1 or WP_084541914.1 | -
Cytidine hydrolase | Cytidine + H2O -> Cytosine + D-Ribose | cytosol | 3.2.2.8 | WP_073433658.1 | -
Diacetylchitobiose-6-phosphate hydrolase | Diacetylchitobiose-6-phosphate + H2O -> N-Acetyl-D-glucosamine + N-Acetyl-D-glucosamine 6-phosphate | cytosol | - | - | -
Deoxyribokinase | ATP + Deoxyribose -> 2-Deoxy-D-ribose 5-phosphate + ADP + H+ | cytosol | 2.7.1.15 | WP_073433659.1 | -
Deoxyribose-phosphate aldolase | 2-Deoxy-D-ribose 5-phosphate -> Acetaldehyde + Glyceraldehyde 3-phosphate | cytosol | 4.1.2.4 | WP_073433914.1 | -
Aldehyde dehydrogenase (acetaldehyde, NAD) | Acetaldehyde + H2O + Nicotinamide adenine dinucleotide -> Acetate + 2 H+ + Nicotinamide adenine dinucleotide - reduced | cytosol | 1.2.1.5 | WP_073433070.1 or WP_073434422.1 or WP_073435048.1 or WP_073435757.1 or WP_073435850.1 or WP_073436285.1 or WP_073436738.1 or WP_073436856.1 or WP_084541950.1 | -
Aldehyde dehydrogenase (acetaldehyde, NADP) | Acetaldehyde + H2O + Nicotinamide adenine dinucleotide phosphate -> Acetate + 2 H+ + Nicotinamide adenine dinucleotide phosphate - reduced | cytosol | 1.2.1.5 | WP_073436856.1 | -
Phosphopentomutase 2 (deoxyribose) | 2-Deoxy-D-ribose 1-phosphate <-> 2-Deoxy-D-ribose 5-phosphate | cytosol | 5.4.2.7 | WP_073433916.1 | -
D(-)-tartrate dehydratase | D-tartrate -> H2O + Oxaloacetate | cytosol | 4.2.1.81 | - | -
Formyl-CoA Transferase | Formyl-CoA + Oxalate <-> Formate + Oxalyl-CoA | cytosol | 2.8.3.16 | WP_084541902.1 | -
Fructose-1-phosphate kinase | ATP + D-Fructose 1-phosphate -> ADP + D-Fructose 1,6-bisphosphate + H+ | cytosol | 2.7.1.56 | WP_073436859.1 | -
Glycerol-2-phosphate phosphatase | Glycerol 2-phosphate + H2O -> Glycerol + Phosphate | cytosol | 3.1.3.19 | WP_073433799.1 | -
Galactarate dehydratase | D-Galactarate -> 5-Dehydro-4-deoxy-D-glucarate + H2O | cytosol | 4.2.1.42 | WP_073433359.1 or WP_073434685.1 | -
5-dehydro-4-deoxyglucarate aldolase | 5-Dehydro-4-deoxy-D-glucarate -> 2-Hydroxy-3-oxopropanoate + Pyruvate | cytosol | 4.1.2.20 | WP_073434120.1 | -
Hydroxypyruvate isomerase | Hydroxypyruvate <-> 2-Hydroxy-3-oxopropanoate | cytosol | 5.3.1.22 | WP_073435926.1 or WP_073436887.1 | -
Tartronate semialdehyde reductase | 2-Hydroxy-3-oxopropanoate + H+ + Nicotinamide adenine dinucleotide - reduced <-> (R)-Glycerate + Nicotinamide adenine dinucleotide | cytosol | 1.1.1.60 | WP_073433354.1 or WP_073434102.1 or WP_073436437.1 or WP_073436886.1 or WP_073437165.1 | -
L-galactonate oxidoreductase | L-Galactonate + Nicotinamide adenine dinucleotide -> H+ + Nicotinamide adenine dinucleotide - reduced + D-Tagaturonate | cytosol | 1.1.1. | WP_073436275.1 | -
Tagaturonate reductase | D-Altronate + Nicotinamide adenine dinucleotide <-> H+ + Nicotinamide adenine dinucleotide - reduced + D-Tagaturonate | cytosol | 1.1.1.58 | - | -
Galactonate dehydratase | D-Galactonate -> 2-Dehydro-3-deoxy-D-galactonate + H2O | cytosol | 4.2.1.6 | WP_073436452.1 or WP_073436817.1 | -
2-dehydro-3-deoxygalactonokinase | 2-Dehydro-3-deoxy-D-galactonate + ATP -> 2-Dehydro-3-deoxy-D-galactonate 6-phosphate + ADP + H+ | cytosol | 2.7.1.58 | WP_073436816.1 | -
Galactokinase | ATP + D-Galactose <-> ADP + Alpha-D-Galactose 1-phosphate + H+ | cytosol | 2.7.1.6 | - | -
UDPglucose--hexose-1-phosphate uridylyltransferase | Alpha-D-Galactose 1-phosphate + UDPglucose <-> D-Glucose 1-phosphate + UDPgalactose | cytosol | 2.7.7.12 | - | -
Maltodextrin phosphorylase (maltopentaose) | Maltopentaose + Phosphate <-> D-Glucose 1-phosphate + Maltotetraose | cytosol | 2.4.1.1 | - | -
Maltodextrin phosphorylase (maltohexaose) | Maltohexaose + Phosphate <-> D-Glucose 1-phosphate + Maltopentaose | cytosol | 2.4.1.1 | - | -
Maltodextrin phosphorylase (maltoheptaose) | Maltoheptaose + Phosphate <-> D-Glucose 1-phosphate + Maltohexaose | cytosol | 2.4.1.1 | - | -
Phosphoglucomutase | D-Glucose 1-phosphate <-> D-Glucose 6-phosphate | cytosol | 5.4.2.5 | WP_073436102.1 or WP_073436124.1 or WP_073436576.1 or WP_073436712.1 | -
Maltooligosyltrehalose synthase (maltotetraose) | Maltotetraose -> Maltosyltrehalose | cytosol | - | - | -
Maltooligosyltrehalose trehalohydrolase (maltosyltrehalose) | H2O + Maltosyltrehalose -> Maltose + Trehalose | cytosol | - | - | -
Maltose trehalose isomerase | Trehalose <-> Maltose | cytosol | 5.4.99.16 | WP_073434908.1 | -
Alpha,alpha-trehalase | H2O + Trehalose -> 2 D-Glucose | cytosol | 3.2.1.28 | - | -
UDPglucose 4-epimerase | UDPglucose <-> UDPgalactose | cytosol | 5.1.3.2 | WP_073433564.1 or WP_073435051.1 or WP_073436408.1 | -
Aldose-1-epimerase | Beta D-Galactose -> D-Galactose | periplasm | 5.1.3.3 | WP_073433876.1 | -
Glucarate dehydratase | D-Glucarate -> 5-Dehydro-4-deoxy-D-glucarate + H2O | cytosol | 4.2.1.40 | WP_073434619.1 or WP_073434683.1 | -
3-hydroxyadipyl-CoA dehydrogenase (NAD+) | (3S)-3-Hydroxyadipyl-CoA + Nicotinamide adenine dinucleotide <-> H+ + Nicotinamide adenine dinucleotide - reduced + 3-Oxoadipyl-CoA | cytosol | 1.1.1.35 | WP_073435230.1 | -
Hydroxypyruvate reductase (NADH) | H+ + Hydroxypyruvate + Nicotinamide adenine dinucleotide - reduced -> (R)-Glycerate + Nicotinamide adenine dinucleotide | cytosol | 1.1.1.81 | WP_073433660.1 or WP_073434603.1 or WP_073436074.1 or WP_073436579.1 or WP_073436837.1 | -
Hydroxypyruvate reductase (NADPH) | H+ + Hydroxypyruvate + Nicotinamide adenine dinucleotide phosphate - reduced -> (R)-Glycerate + Nicotinamide adenine dinucleotide phosphate | cytosol | 1.1.1.81 | WP_073436579.1 or WP_073436837.1 | -
Ketoinositol reductase | Myo-Inositol + Nicotinamide adenine dinucleotide phosphate <-> H+ + Nicotinamide adenine dinucleotide phosphate - reduced + 2-Inosose | cytosol | - | WP_073433043.1 or WP_073433052.1 | -
Lactaldehyde dehydrogenase | H2O + L-Lactaldehyde + Nicotinamide adenine dinucleotide -> 2 H+ + L-Lactate + Nicotinamide adenine dinucleotide - reduced | cytosol | 1.2.1.22 | WP_073434989.1 or WP_073435757.1 or WP_073436335.1 or WP_073437287.1 or WP_084541950.1 | -
Lacaldehyde reductase (S-propane-1,2-diol forming) | H+ + L-Lactaldehyde + Nicotinamide adenine dinucleotide - reduced <-> (S)-Propane-1,2-diol + Nicotinamide adenine dinucleotide | cytosol | 1.1.1.77 | WP_073437288.1 | -
Malate decarboxylating oxidoreductase (decarboxylating) | D-Malate + Nicotinamide adenine dinucleotide -> CO2 + Nicotinamide adenine dinucleotide - reduced + Pyruvate | cytosol | 1.1.1.83 | WP_073435047.1 | -
Mannonate oxidoreductase | D-Mannonate + Nicotinamide adenine dinucleotide <-> D-Fructuronate + H+ + Nicotinamide adenine dinucleotide - reduced | cytosol | 1.1.1.57 | WP_073436879.1 | -
Methylmalonyl-CoA mutase | Succinyl-CoA -> (S)-Methylmalonyl-CoA | cytosol | - | - | -
D-mannonate hydrolyase | D-Mannonate -> 2-Dehydro-3-deoxy-D-gluconate + H2O | cytosol | 4.2.1.8 | WP_073436878.1 | -
Phosphoglycolate phosphatase | 2-Phosphoglycolate + H2O -> Glycolate + Phosphate | cytosol | 3.1.3.18 | WP_073436102.1 or WP_073436656.1 or WP_073437319.1 | -
Glycolate oxidase | Glycolate + Ubiquinone-8 -> Glyoxylate + Ubiquinol-8 | cytosol | - | (WP_073435477.1 and WP_073435478.1) or (WP_073435477.1 and WP_073435478.1 and WP_073435479.1) | -
Glycolate oxidase | Glycolate + Menaquinone 8 -> Glyoxylate + Menaquinol 8 | cytosol | - | (WP_073435477.1 and WP_073435478.1) or (WP_073435477.1 and WP_073435478.1 and WP_073435479.1) | -
Glycolate oxidase | 2-Demethylmenaquinone 8 + Glycolate -> 2-Demethylmenaquinol 8 + Glyoxylate | cytosol | - | (WP_073435477.1 and WP_073435478.1) or (WP_073435477.1 and WP_073435478.1 and WP_073435479.1) | -
Phosphomannomutase | D-Mannose 1-phosphate <-> D-Mannose 6-phosphate | cytosol | 5.4.2.8 | WP_073437013.1 | -
Sucrose hydrolyzing enzyme | H2O + Sucrose -> D-Fructose + D-Glucose | cytosol | 3.2.1.48 | - | -
Hexokinase (D-fructose:ATP) | ATP + D-Fructose -> ADP + D-Fructose 6-phosphate + H+ | cytosol | 2.7.1.4 | WP_073434939.1 | -
Taurine dioxygenase | 2-Oxoglutarate + O2 + Taurine -> Aminoacetaldehyde + CO2 + H+ + Sulfite + Succinate | cytosol | 1.14.11.17 | - | -
Alpha,alpha-trehalase (periplasm) | H2O + Trehalose -> 2 D-Glucose | periplasm | 3.2.1.28 | - | -
Uridine hydrolase | H2O + Uridine -> D-Ribose + Uracil | cytosol | 3.2.2.3 | WP_073433658.1 | -
Xylose isomerase | D-Xylose <-> D-Xylulose | cytosol | 5.3.1.5 | - | -
Xylulokinase | ATP + D-Xylulose -> ADP + H+ + D-Xylulose 5-phosphate | cytosol | 2.7.1.17 | WP_073435924.1 or WP_073436098.1 | -
L-xylulokinase | ATP + L-Xylulose -> ADP + H+ + L-Xylulose 5-phosphate | cytosol | 2.7.1.53 | WP_073435924.1 | -
L-xylulose 5-phosphate 3-epimerase | L-Xylulose 5-phosphate -> L-Ribulose 5-phosphate | cytosol | 5.1.3.22 | - | -
Gamma-glutamyl-gamma aminobutyric acid dehydrogenase | Gamma-glutamyl-gamma-butyraldehyde + H2O + Nicotinamide adenine dinucleotide phosphate <-> Gamma-glutamyl-gamma aminobutyric acid + 2 H+ + Nicotinamide adenine dinucleotide phosphate - reduced | cytosol | 1.2.1.- | WP_073435048.1 or WP_073435757.1 or WP_073436738.1 | -
Gamma-glutamyl-gamma-aminobutyric acid hydrolase | Gamma-glutamyl-gamma aminobutyric acid + H2O -> 4-Aminobutanoate + L-Glutamate | cytosol | 3.5.1.94 | WP_073435798.1 | -
Gamma glutamyl putrescine synthase | ATP + L-Glutamate + Putrescine -> ADP + Gamma-glutamyl-putrescine + H+ + Phosphate | cytosol | 6.3.1.11 | WP_073435799.1 | -
Gamma glutamyl putrescine oxidase | Gamma-glutamyl-putrescine + H2O + O2 -> Gamma-glutamyl-gamma-butyraldehyde + Hydrogen peroxide + Ammonium | cytosol | - | WP_073435810.1 | -

Genes: WP_073436579.1, WP_073435060.1, WP_073433239.1, WP_073435526.1, WP_073433658.1, WP_073433896.1, WP_073433358.1, WP_073434989.1, WP_073437287.1, WP_073435048.1, WP_073433070.1, WP_073434422.1, WP_073435757.1, WP_073435850.1, WP_073436285.1, WP_073436738.1, WP_073436856.1, WP_084541950.1, WP_073435565.1, WP_073436447.1, WP_073433359.1, WP_073433772.1, WP_073435657.1, WP_073435599.1, WP_073435785.1, WP_073437024.1, WP_084541665.1, WP_084541850.1, WP_084541880.1, WP_084541914.1, WP_073436816.1, WP_073436578.1, WP_073436817.1, WP_073435302.1, WP_073433659.1, WP_073433914.1, WP_084541902.1, WP_073436859.1, WP_073433799.1, WP_073434697.1, WP_073434685.1, WP_073436275.1, WP_073436452.1, WP_073433876.1, WP_073435798.1, WP_073435810.1, WP_073435799.1, WP_073434120.1, WP_073434619.1, WP_073434683.1, WP_073435477.1, WP_073435478.1, WP_073435479.1, WP_073433474.1, WP_073436815.1, WP_073435230.1, WP_073434939.1, WP_073435926.1, WP_073436887.1, WP_073433660.1, WP_073434603.1, WP_073436074.1, WP_073436837.1, WP_073433043.1, WP_073433052.1, WP_073436335.1, WP_073437288.1, WP_073435047.1, WP_073436879.1, WP_073437300.1, WP_073434087.1, WP_073437304.1, WP_073437303.1, WP_073433528.1, WP_073433720.1, WP_073437028.1, WP_073437302.1, WP_073436878.1, WP_073434908.1, WP_073436102.1, WP_073436656.1, WP_073437319.1, WP_073436124.1, WP_073436576.1, WP_073436712.1, WP_073437013.1, WP_073433916.1, WP_073433882.1, WP_073433902.1, WP_073434501.1, WP_073434162.1, WP_073433354.1, WP_073434102.1, WP_073436437.1, WP_073436886.1, WP_073437165.1, WP_073433564.1, WP_073435051.1, WP_073436408.1, WP_073435924.1, WP_073436098.1